Organism: Aquirufa rosea. Proteins placed by automatic annotation (unreviewed entries).

Sub-pathway: 2-dehydro-3-deoxy-D-gluconate from pectin
Step 4 of 5: 5-dehydro-4-deoxy-D-glucuronate isomerase (EC 5.3.1.17). Genes: kduI (ESB04_09760, A0A4Q1BXW1)
  5-dehydro-4-deoxy-D-glucuronate = 3-deoxy-D-glycero-2,5-hexodiulosonate [RHEA:23896]

Pathway: pectin degradation (glycan metabolism) in Aquirufa rosea.
